AMP biosynthesis via salvage pathway in Halopseudomonas laoshanensis

Class: Purine metabolism. Proteins placed by automatic annotation (unreviewed entries).

Sub-pathway: AMP from ADP
Step 1 of 1: adenylate kinase (EC 2.7.4.3). Genes: adk (DT594_14800, A0A7V7KUA0)
  AMP + ATP = 2 ADP [RHEA:12973]

Sub-pathway: AMP from adenine
Step 1 of 1: adenine phosphoribosyltransferase (EC 2.4.2.7). Genes: apt (DT594_02415, A0A7V7GVT1)
  AMP + diphosphate = 5-phospho-alpha-D-ribose 1-diphosphate + adenine [RHEA:16609]
